Non-phosphorylated Entner-Doudoroff pathway in Thermotoga maritima MSB8

Genome GCF_000008545.1 (Thermotogota); 4 of 11 orthologous groups present.

- Gdh, Glucose 1-dehydrogenase (COG1063; EC 1.1.1.47): TM_RS01530 (WP_004083017.1, 317 aa), TM_RS02085 (WP_004083260.1, 395 aa), TM_RS02210 (WP_015646101.1, 367 aa)
  (1) D-glucose + NADP(+) = D-glucono-1,5-lactone + NADPH + H(+). (2) D-glucose + NAD(+) = D-glucono-1,5-lactone + NADH + H(+)
- GntF, Gluconate kinase (COG1070; EC 2.7.1.12): TM_RS00555 (WP_004082695.1, 492 aa), TM_RS01460 (WP_004082994.1, 506 aa), TM_RS02245 (WP_004081523.1, 476 aa), TM_RS05445 (WP_010865260.1, 476 aa)
  D-gluconate + ATP = 6-phospho-D-gluconate + ADP + H(+)
- Gad, Gluconate dehydratase (COG4948; EC 4.2.1.39): TM_RS00010 (WP_004082436.1, 345 aa)
  D-gluconate = 2-dehydro-3-deoxy-D-gluconate + H2O
- GckA, Glycerate 2-kinase (COG2379; EC 2.7.1.165): TM_RS08045 (WP_004082016.1, 417 aa)
  (R)-glycerate + ATP = (2R)-2-phosphoglycerate + ADP + H(+)
Not found in this genome: Gld (COG2303), Gnl (COG3386), GntK (COG3265), CutA (COG1529), CutB (COG1319), CutC (COG2080), GarK (COG1929)
